EMBL GEMs Bacillus filamentosus SGD 14: Murein Biosynthesis
Organism: Bacillus filamentosus SGD 14
10 reactions and 5 genes.
The model file names no subsystems; reactions are grouped by the subsystem or pathway that their identifiers have in BiGG, VMH, KEGG or MetaCyc, so a group may be only a fragment of its pathway.

1. Murein D,D-carboxypeptidase (murein5p3p) (periplasm), EC 3.4.16.4
   H2O + Two linked disacharide pentapeptide and tripeptide murein units (uncrosslinked, middle of chain) → D-Alanine + Two linked disacharide tetrapeptide and tripeptide murein units (uncrosslinked, middle of chain)  (periplasm)
   Genes: dacB

2. Murein polymerizing transglycosylase
   2 Undecaprenyl-diphospho-N-acetylmuramoyl-(N-acetylglucosamine)-L-ala-D-glu-meso-2,6-diaminopimeloyl-D-ala-D-ala [cytosol] → 2 H+ [cytosol] + 2 Undecaprenyl diphosphate [cytosol] + Two linked disacharide pentapeptide murein units (uncrosslinked, middle of chain) [periplasm]
   Genes: B1B01_RS03335 or WP_085118961.1

3. Murein crosslinking transpeptidase 1A:(A2pm->D-ala) (periplasm)
   Two linked disacharide pentapeptide murein units (uncrosslinked, middle of chain) → D-Alanine + Two disacharide linked murein units, pentapeptide crosslinked tetrapeptide (A2pm->D-ala) (middle of chain)  (periplasm)
   Genes: B1B01_RS02090 or B1B01_RS16350

4. Murein D,D-carboxypeptidase (murein5px4p) (periplasm), EC 3.4.16.4
   H2O + Two disacharide linked murein units, pentapeptide crosslinked tetrapeptide (A2pm->D-ala) (middle of chain) → D-Alanine + Two disacharide linked murein units, tetrapeptide corsslinked tetrapeptide (A2pm->D-ala) (middle of chain)  (periplasm)
   Genes: dacB

5. Murein crosslinking transpeptidase 1B:(A2pm->A2pm) (periplasm)
   Two linked disacharide pentapeptide murein units (uncrosslinked, middle of chain) → D-Alanyl-D-alanine + Two disacharide linked murein units, pentapeptide corsslinked tripeptide (A2pm->A2pm) (middle of chain)  (periplasm)
   Genes: B1B01_RS16350

6. Murein D,D-carboxypeptidase (murein5p5p) (periplasm), EC 3.4.16.4
   H2O + Two linked disacharide pentapeptide murein units (uncrosslinked, middle of chain) → D-Alanine + Two linked disacharide pentapeptide and tetrapeptide murein units (uncrosslinked, middle of chain)  (periplasm)
   Genes: dacB

7. Murein D,D-carboxypeptidase (murein5p4p) (periplasm), EC 3.4.16.4
   H2O + Two linked disacharide pentapeptide and tetrapeptide murein units (uncrosslinked, middle of chain) → D-Alanine + Two linked disacharide tetrapeptide murein units (uncrosslinked, middle of chain)  (periplasm)
   Genes: dacB

8. Murein polymerizing transglycosylase 2 (three linked units)
   Undecaprenyl-diphospho-N-acetylmuramoyl-(N-acetylglucosamine)-L-ala-D-glu-meso-2,6-diaminopimeloyl-D-ala-D-ala [cytosol] + Two linked disacharide pentapeptide murein units (uncrosslinked, middle of chain) [periplasm] → H+ [cytosol] + Undecaprenyl diphosphate [cytosol] + Three linked disacharide pentapeptide murein units (uncrosslinked, middle of chain) [periplasm]

9. Murein crosslinking transpeptidase 1A:(A2pm->D-ala) (periplasm)
   Three linked disacharide pentapeptide murein units (uncrosslinked, middle of chain) → 2 D-Alanine + Three disacharide linked murein units (pentapeptide crosslinked tetrapeptide (A2pm->D-ala) tetrapeptide corsslinked tetrapeptide (A2pm->D-ala)) (middle of chain)  (periplasm)
   Genes: B1B01_RS02090 or B1B01_RS16350

10. Murein D,D-carboxypeptidase (murein5px4px4p) (periplasm), EC 3.4.16.4
   H2O + Three disacharide linked murein units (pentapeptide crosslinked tetrapeptide (A2pm->D-ala) tetrapeptide corsslinked tetrapeptide (A2pm->D-ala)) (middle of chain) → D-Alanine + Three disacharide linked murein units (tetrapeptide crosslinked tetrapeptide (A2pm->D-ala) & tetrapeptide corsslinked tetrapeptide (A2pm->D-ala)) (middle of chain)  (periplasm)
   Genes: dacB